10090 (GEMsforTrophicLevels): Beta oxidation of di-unsaturated fatty acids (n-6) (mitochondrial)
Organism: Mus musculus
19 reactions and 17 genes.

1. HMR_3275, EC 1.3.8.7, 1.3.8.8, 1.3.8.9, 1.3.99.-
   FAD + linoleoyl-CoA => FADH2 + trans,cis,cis-2,9,12-octadecatrienoyl-CoA  (mitochondria)
   Genes: Acadvl or Acadl or Acad9 or Acadm
   Evidence: PMID 8973539, 10407780, 11356167

2. HMR_3277, EC 4.2.1.17
   H2O + trans,cis,cis-2,9,12-octadecatrienoyl-CoA => (3S)-3-hydroxylinoleoyl-CoA  (mitochondria)
   Genes: Ehhadh and Echs1 and Hadha
   Evidence: PMID 9920399, 10407780, 7923814, 9568246

3. HMR_3278, EC 1.1.1.35, 1.1.1.211
   (3S)-3-hydroxylinoleoyl-CoA + NAD+ => 3-oxolinoleoyl-CoA + H+ + NADH  (mitochondria)
   Genes: Hsd17b10 and Hadha and Hadh
   Evidence: PMID 7846063

4. HMR_3279, EC 2.3.1.16, 1.1.1.211
   3-oxolinoleoyl-CoA + CoA => acetyl-CoA + cis,cis-palmito-7,10-dienoyl-CoA  (mitochondria)
   Genes: Hadha and Acaa2 and Hadhb
   Evidence: PMID 10407780, 9920399, 7923814, 9568246

5. HMR_3280, EC 1.3.8.7, 1.3.8.8, 1.3.8.9, 1.3.99.-
   cis,cis-palmito-7,10-dienoyl-CoA + FAD => FADH2 + trans,cis,cis-2,7,10-hexadecatrienoyl-CoA  (mitochondria)
   Genes: Acadvl or Acadl or Acad9 or Acadm
   Evidence: PMID 8973539, 10407780, 11356167

6. HMR_3281, EC 4.2.1.17
   H2O + trans,cis,cis-2,7,10-hexadecatrienoyl-CoA => (3S)-3-hydroxy-cis,cis-palmito-7,10-dienoyl-CoA  (mitochondria)
   Genes: Ehhadh and Echs1 and Hadha
   Evidence: PMID 9920399, 9568246, 7923814, 10407780, 7775433

7. HMR_3282, EC 1.1.1.35, 1.1.1.211
   (3S)-3-hydroxy-cis,cis-palmito-7,10-dienoyl-CoA + NAD+ => 3-oxo-cis,cis-7,10-hexadecadienoyl-CoA + H+ + NADH  (mitochondria)
   Genes: Hsd17b10 and Hadha and Hadh
   Evidence: PMID 10407780, 7775433

8. HMR_3283, EC 2.3.1.16, 1.1.1.211
   3-oxo-cis,cis-7,10-hexadecadienoyl-CoA + CoA => acetyl-CoA + cis,cis-myristo-5,8-dienoyl-CoA  (mitochondria)
   Genes: Hadha and Acaa2 and Hadhb
   Evidence: PMID 10407780, 9568246, 7923814, 9920399, 7775433

9. HMR_3284, EC 1.3.8.7, 1.3.8.8, 1.3.8.9, 1.3.99.-
   cis,cis-myristo-5,8-dienoyl-CoA + FAD => FADH2 + trans-2-cis,cis-5,8-tetradecatrienoyl-CoA  (mitochondria)
   Genes: Acadvl or Acadl or Acad9 or Acadm
   Evidence: PMID 8973539, 10407780, 11356167

10. HMR_3285, EC 4.2.1.17
   H2O + trans-2-cis,cis-5,8-tetradecatrienoyl-CoA => 3(S)-hydroxy-(5Z,8Z)-tetradecadienoyl-CoA  (mitochondria)
   Genes: Ehhadh and Echs1 and Hadha

11. HMR_3286, EC 1.1.1.35, 1.1.1.211
   3(S)-hydroxy-(5Z,8Z)-tetradecadienoyl-CoA + NAD+ => 3-oxo-cis,cis-5,8-tetradecadienoyl-CoA + H+ + NADH  (mitochondria)
   Genes: Hsd17b10 and Hadha and Hadh

12. HMR_3287, EC 2.3.1.16, 1.1.1.211
   3-oxo-cis,cis-5,8-tetradecadienoyl-CoA + CoA => acetyl-CoA + cis,cis-3,6-dodecadienoyl-CoA  (mitochondria)
   Genes: Hadha and Acaa2 and Hadhb

13. HMR_3288, EC 5.3.3.8, 5.3.3.-
   cis,cis-3,6-dodecadienoyl-CoA => trans,cis-lauro-2,6-dienoyl-CoA  (mitochondria)
   Genes: Eci3 or Eci2 or Ehhadh or Eci1 or Ech1
   Evidence: PMID 10407780

14. HMR_3290, EC 4.2.1.17
   H2O + trans,cis-lauro-2,6-dienoyl-CoA => (3S)-3-hydroxydodec-cis-6-enoyl-CoA  (mitochondria)
   Genes: Ehhadh and Echs1 and Hadha
   Evidence: PMID 9920399, 10407780, 7923814, 9568246

15. HMR_3292, EC 1.1.1.35, 1.1.1.211
   (3S)-3-hydroxydodec-cis-6-enoyl-CoA + NAD+ => 3-oxolaur-6-cis-enoyl-CoA + H+ + NADH  (mitochondria)
   Genes: Hsd17b10 and Hadha and Hadh

16. HMR_3293, EC 2.3.1.16, 1.1.1.211
   3-oxolaur-6-cis-enoyl-CoA + CoA => 4-cis-decenoyl-CoA + acetyl-CoA  (mitochondria)
   Genes: Hadha and Acaa2 and Hadhb
   Evidence: PMID 7923814, 9920399, 10407780, 9568246

17. HMR_3294, EC 1.3.8.7, 1.3.8.8, 1.3.8.9, 1.3.99.-
   4-cis-decenoyl-CoA + FAD => 2-trans-4-cis-decadienoyl-CoA + FADH2  (mitochondria)
   Genes: Acadvl or Acadl or Acad9 or Acadm
   Evidence: PMID 8973539, 10407780, 11356167

18. 2, 4-Dienoyl Coenzyme A Reductase (NADPH) (HMR_3296), EC 1.3.1.34
   2-trans-4-cis-decadienoyl-CoA + H+ + NADH => NAD+ + trans-3-decenoyl-CoA  (mitochondria)
   Genes: Decr1 or Decr2
   Evidence: PMID 7775433, 11356164

19. HMR_3298, EC 5.3.3.8
   (2E)-decenoyl-CoA <=> trans-3-decenoyl-CoA  (mitochondria)
   Genes: Eci3 or Eci2 or Eci1
   Evidence: PMID 11356164, 7775433